A KEGG organism pathway
Organism: Capricornis sumatraensis (Sumatran serow) (Eukaryotes > Animals > Mammals > Artiodactyla)
Projected from a reference pathway through KEGG orthologs, so not all of it need apply to this organism.

## Reactions
* 2-Oxo-3-hydroxy-4-phosphobutanoate <=> O-Phospho-4-hydroxy-L-threonine. O-Phospho-4-hydroxy-L-threonine + 2-Oxoglutarate <=> 2-Oxo-3-hydroxy-4-phosphobutanoate + L-Glutamate (R05085, EC 2.6.1.52). Catalysed by phosphoserine aminotransferase: PSAT1 (138081172).
* Pyridoxine phosphate => Pyridoxal phosphate. Pyridoxine phosphate + Oxygen <=> Hydrogen peroxide + Pyridoxal phosphate (R00278, EC 1.4.3.5). Catalysed by pyridoxamine 5'-phosphate oxidase: PNPO (138083177).
* Pyridoxal => Pyridoxal phosphate. ATP + Pyridoxal <=> ADP + Pyridoxal phosphate (R00174, EC 2.7.1.35). Catalysed by pyridoxine kinase: PDXK (138082056).
* Pyridoxal phosphate => Pyridoxal. Pyridoxal phosphate + H2O <=> Pyridoxal + Orthophosphate (R00173, EC 3.1.3.74). Catalysed by pyridoxal phosphatase: PDXP (138079014); pyridoxal phosphate phosphatase PHOSPHO2: PHOSPHO2 (138076810).
* Pyridoxine <=> Pyridoxal. Pyridoxine + Oxygen <=> Pyridoxal + Hydrogen peroxide (R01711, EC 1.4.3.5). Catalysed by pyridoxamine 5'-phosphate oxidase: PNPO.
* Pyridoxine => Pyridoxine phosphate. ATP + Pyridoxine <=> ADP + Pyridoxine phosphate (R01909, EC 2.7.1.35). Catalysed by pyridoxine kinase: PDXK.
* Pyridoxine phosphate => Pyridoxine. Pyridoxine + Orthophosphate <=> Pyridoxine phosphate + H2O (R01911, EC 3.1.3.74). Catalysed by pyridoxal phosphatase: PDXP; pyridoxal phosphate phosphatase PHOSPHO2: PHOSPHO2.
* Pyridoxamine phosphate => Pyridoxal phosphate. Pyridoxamine phosphate + H2O + Oxygen <=> Pyridoxal phosphate + Ammonia + Hydrogen peroxide (R00277, EC 1.4.3.5). Catalysed by pyridoxamine 5'-phosphate oxidase: PNPO.
* Pyridoxamine <=> Pyridoxal. Pyridoxamine + H2O + Oxygen <=> Pyridoxal + Ammonia + Hydrogen peroxide (R01710, EC 1.4.3.5). Catalysed by pyridoxamine 5'-phosphate oxidase: PNPO.
* Pyridoxamine => Pyridoxamine phosphate. ATP + Pyridoxamine <=> ADP + Pyridoxamine phosphate (R02493, EC 2.7.1.35). Catalysed by pyridoxine kinase: PDXK.
* Pyridoxamine phosphate => Pyridoxamine. Pyridoxamine + Orthophosphate <=> Pyridoxamine phosphate + H2O (R02494, EC 3.1.3.74). Catalysed by pyridoxal phosphatase: PDXP; pyridoxal phosphate phosphatase PHOSPHO2: PHOSPHO2.

This pathway is Vitamin B6 metabolism - Capricornis sumatraensis (Sumatran serow).
KEGG pathway csum00750
Class: Metabolism > Metabolism of cofactors and vitamins
